Lipopolysaccharide biosynthesis - Ectopseudomonas mendocina ymp
KEGG pathway pmy00540
Organism: Ectopseudomonas mendocina ymp (Prokaryotes > Bacteria > other Gammaproteobacteria > Ectopseudomonas)
Genes are placed on KEGG's reference pathway by orthology. The organism may not use every step.
Class: Metabolism > Glycan biosynthesis and metabolism

[KDO2-lipid A biosynthesis, Raetz pathway, LpxL-LpxM type (module M00060, partly present)]
(1) UDP-N-acetyl-alpha-D-glucosamine => UDP-3-O-(3-hydroxytetradecanoyl)-N-acetylglucosamine. (3R)-3-Hydroxytetradecanoyl-[acyl-carrier protein] + UDP-N-acetyl-alpha-D-glucosamine <=> Acyl-carrier protein + UDP-3-O-(3-hydroxytetradecanoyl)-N-acetylglucosamine (R04567, EC 2.3.1.129). Catalysed by UDP-N-acetylglucosamine acyltransferase: Pmen_3041.
(2) UDP-3-O-(3-hydroxytetradecanoyl)-N-acetylglucosamine => UDP-3-O-(3-hydroxytetradecanoyl)-D-glucosamine. UDP-3-O-(3-hydroxytetradecanoyl)-N-acetylglucosamine + H2O <=> UDP-3-O-(3-hydroxytetradecanoyl)-D-glucosamine + Acetate (R04587, EC 3.5.1.108). Catalysed by UDP-3-O-[3-hydroxymyristoyl] N-acetylglucosamine deacetylase: Pmen_0928.
(3) UDP-3-O-(3-hydroxytetradecanoyl)-D-glucosamine => UDP-2,3-bis(3-hydroxytetradecanoyl)glucosamine. UDP-3-O-(3-hydroxytetradecanoyl)-D-glucosamine + (3R)-3-Hydroxytetradecanoyl-[acyl-carrier protein] <=> UDP-2,3-bis(3-hydroxytetradecanoyl)glucosamine + Acyl-carrier protein (R04550, EC 2.3.1.191). Catalysed by UDP-3-O-[3-hydroxymyristoyl] glucosamine N-acyltransferase: Pmen_3043.
(4) UDP-2,3-bis(3-hydroxytetradecanoyl)glucosamine => Lipid X. UDP-2,3-bis(3-hydroxytetradecanoyl)glucosamine + H2O <=> UMP + Lipid X (R04549, EC 3.6.1.54). Catalysed by UDP-2,3-diacylglucosamine hydrolase: Pmen_2574.
(5) UDP-2,3-bis(3-hydroxytetradecanoyl)glucosamine + Lipid X => Lipid A disaccharide. UDP-2,3-bis(3-hydroxytetradecanoyl)glucosamine + Lipid X <=> UDP + Lipid A disaccharide (R04606, EC 2.4.1.182). Catalysed by lipid-A-disaccharide synthase: Pmen_3040.
(6) Lipid A disaccharide => 2,3,2'3'-Tetrakis(3-hydroxytetradecanoyl)-D-glucosaminyl-1,6-beta-D-glucosamine 1,4'-bisphosphate. ATP + Lipid A disaccharide <=> ADP + 2,3,2'3'-Tetrakis(3-hydroxytetradecanoyl)-D-glucosaminyl-1,6-beta-D-glucosamine 1,4'-bisphosphate (R04657, EC 2.7.1.130). Catalysed by tetraacyldisaccharide 4'-kinase: Pmen_1614.
(7) 2,3,2'3'-Tetrakis(3-hydroxytetradecanoyl)-D-glucosaminyl-1,6-beta-D-glucosamine 1,4'-bisphosphate => 3-Deoxy-D-manno-octulosonyl-lipid IV(A). 2,3,2'3'-Tetrakis(3-hydroxytetradecanoyl)-D-glucosaminyl-1,6-beta-D-glucosamine 1,4'-bisphosphate + CMP-3-deoxy-D-manno-octulosonate <=> 3-Deoxy-D-manno-octulosonyl-lipid IV(A) + CMP (R04658, EC 2.4.99.12). Catalysed by 3-deoxy-D-manno-octulosonic-acid transferase: Pmen_0611.
(8) 3-Deoxy-D-manno-octulosonyl-lipid IV(A) => KDO2-lipid IVA. 3-Deoxy-D-manno-octulosonyl-lipid IV(A) + CMP-3-deoxy-D-manno-octulosonate <=> KDO2-lipid IVA + CMP (R05074, EC 2.4.99.13). Catalysed by 3-deoxy-D-manno-octulosonic-acid transferase: Pmen_0611.
(9) KDO2-lipid IVA => Lauroyl-KDO2-lipid IV(A). Dodecanoyl-[acyl-carrier protein] + KDO2-lipid IVA <=> Lauroyl-KDO2-lipid IV(A) + Acyl-carrier protein (R05146, EC 2.3.1.241). Catalysed by Kdo2-lipid IVA lauroyltransferase/acyltransferase: Pmen_0016, Pmen_1236.
(10) Lauroyl-KDO2-lipid IV(A) => KDO2-lipid A. Reaction R05075. No gene is listed for this step.

[Further reactions]
- Lipid IVB => Deacyl-lipid IVB. Lipid IVB + H2O <=> Deacyl-lipid IVB + (R)-3-Hydroxymyristic acid (R12198, EC 3.1.1.-). Catalysed by lipid A 3-O-deacylase: Pmen_1064.
- 2,3,2'3'-Tetrakis(3-hydroxytetradecanoyl)-D-glucosaminyl-1,6-beta-D-glucosamine 1,4'-bisphosphate => Deacyl-lipid IVA. 2,3,2'3'-Tetrakis(3-hydroxytetradecanoyl)-D-glucosaminyl-1,6-beta-D-glucosamine 1,4'-bisphosphate + H2O <=> Deacyl-lipid IVA + (R)-3-Hydroxymyristic acid (R12199, EC 3.1.1.-). Catalysed by lipid A 3-O-deacylase: Pmen_1064.
- D-Arabinose 5-phosphate => 3-Deoxy-D-manno-octulosonate 8-phosphate. 3-Deoxy-D-manno-octulosonate 8-phosphate + Orthophosphate <=> Phosphoenolpyruvate + D-Arabinose 5-phosphate + H2O (R03254, EC 2.5.1.55). Catalysed by 2-dehydro-3-deoxyphosphooctonate aldolase (KDO 8-P synthase): Pmen_3034.
- 3-Deoxy-D-manno-octulosonate 8-phosphate => 3-Deoxy-D-manno-octulosonate. 3-Deoxy-D-manno-octulosonate 8-phosphate + H2O <=> 3-Deoxy-D-manno-octulosonate + Orthophosphate (R03350, EC 3.1.3.45). Catalysed by 3-deoxy-D-manno-octulosonate 8-phosphate phosphatase (KDO 8-P phosphatase): Pmen_0874.
- 3-Deoxy-D-manno-octulosonate => CMP-3-deoxy-D-manno-octulosonate. CTP + 3-Deoxy-D-manno-octulosonate <=> Diphosphate + CMP-3-deoxy-D-manno-octulosonate (R03351, EC 2.7.7.38). Catalysed by 3-deoxy-manno-octulosonate cytidylyltransferase (CMP-KDO synthetase): Pmen_1616.
- Sedoheptulose 7-phosphate <=> D-glycero-beta-D-manno-Heptose 7-phosphate (R05645, EC 5.3.1.28). Catalysed by D-sedoheptulose 7-phosphate isomerase: Pmen_0909, Pmen_1230.
- D-glycero-beta-D-manno-Heptose 7-phosphate => D-glycero-beta-D-manno-Heptose 1,7-bisphosphate. ATP + D-glycero-beta-D-manno-Heptose 7-phosphate <=> ADP + D-glycero-beta-D-manno-Heptose 1,7-bisphosphate (R05646, EC 2.7.1.167). Catalysed by D-beta-D-heptose 7-phosphate kinase / D-beta-D-heptose 1-phosphate adenosyltransferase: Pmen_0597.
- D-glycero-beta-D-manno-Heptose 1,7-bisphosphate => D-glycero-beta-D-manno-Heptose 1-phosphate. D-glycero-beta-D-manno-Heptose 1,7-bisphosphate + H2O <=> D-glycero-beta-D-manno-Heptose 1-phosphate + Orthophosphate (R05647, EC 3.1.3.82). Catalysed by D-glycero-D-manno-heptose 1,7-bisphosphate phosphatase: Pmen_0012.
- D-glycero-beta-D-manno-Heptose 1-phosphate => ADP-D-glycero-beta-D-manno-heptose. ATP + D-glycero-beta-D-manno-Heptose 1-phosphate <=> Diphosphate + ADP-D-glycero-beta-D-manno-heptose (R05644, EC 2.7.7.70). Catalysed by D-beta-D-heptose 7-phosphate kinase / D-beta-D-heptose 1-phosphate adenosyltransferase: Pmen_0597.
- Sedoheptulose 7-phosphate <=> D-glycero-alpha-D-manno-Heptose 7-phosphate (R09769, EC 5.3.1.28). Catalysed by D-sedoheptulose 7-phosphate isomerase: Pmen_0909, Pmen_1230.
- D-glycero-alpha-D-manno-Heptose 1,7-bisphosphate => D-glycero-alpha-D-manno-Heptose 1-phosphate. D-glycero-alpha-D-manno-Heptose 1,7-bisphosphate + H2O <=> D-glycero-alpha-D-manno-Heptose 1-phosphate + Orthophosphate (R09771, EC 3.1.3.83). Catalysed by D-glycero-D-manno-heptose 1,7-bisphosphate phosphatase: Pmen_0012.
- Octadecanoyl-[acyl-carrier protein] + H. pylori KDO2-lipid IVA <=> Stearoyl-KDO2-lipid IVA + Acyl-carrier protein (R12193, EC 2.3.1.-). Catalysed by Kdo2-lipid IVA lauroyltransferase/acyltransferase: Pmen_0016, Pmen_1236.
- D-Arabinose 5-phosphate <=> D-Ribulose 5-phosphate (R01530, EC 5.3.1.13). Catalysed by arabinose-5-phosphate isomerase: Pmen_0875.
- 3-Deoxy-D-manno-octulosonyl-lipid IV(A) + CMP-3-deoxy-D-manno-octulosonate <=> Di[3-deoxy-D-manno-octulosonyl]-lipid IV(A) + CMP (R06285, EC 2.4.99.13). Catalysed by 3-deoxy-D-manno-octulosonic-acid transferase: Pmen_0611.

[Other genes on the map]
- Pmen_0580: lipopolysaccharide heptosyltransferase I [K02841; EC 2.4.99.23]
- Pmen_0579: lipopolysaccharide heptosyltransferase II [K02843; EC 2.4.99.24]
- Pmen_0582: lipopolysaccharide kinase [K02848; EC 2.7.1.235]
- Pmen_0581: glycosyl transferase, group 1 [K02844; EC 2.4.1.-]
